Protein translocation > plasmodesmata intercellular trafficking > regulatory protein (MPB2C)
Zea mays, MapMan bin assignment (PLAZA 5.0)

Identifier: 23.6.2
Parent bin: Protein translocation > plasmodesmata intercellular trafficking

Genes assigned to this bin (3):
- LOC100144300 (TMV-MP30 binding protein 2C)
- LOC100191355 (TMV-MP30 binding protein 2C)
- LOC100282915 (TMV-MP30 binding protein 2C)
